L-proline biosynthesis in Mycobacterium scrofulaceum

Class: Amino-acid biosynthesis. Proteins placed by automatic annotation (unreviewed entries).

Sub-pathway: L-glutamate 5-semialdehyde from L-glutamate
Step 1 of 2: glutamate 5-kinase (EC 2.7.2.11). Genes: proB (BST44_00580, A0A1X0KN39)
  L-glutamate + ATP = L-glutamyl 5-phosphate + ADP [RHEA:14877]
Step 2 of 2: glutamate-5-semialdehyde dehydrogenase (EC 1.2.1.41). Genes: proA (BST44_00515, A0A1X0KM43)
  L-glutamate 5-semialdehyde + phosphate + NADP(+) = L-glutamyl 5-phosphate + NADPH + H(+) [RHEA:19541]

Sub-pathway: L-proline from L-glutamate 5-semialdehyde
Step 1 of 1: pyrroline-5-carboxylate reductase (EC 1.5.1.2). Genes: proC (BST44_11455, A0A1X0KFK0)
  L-proline + NAD(+) = (S)-1-pyrroline-5-carboxylate + NADH + 2 H(+) [RHEA:14105]
  L-proline + NADP(+) = (S)-1-pyrroline-5-carboxylate + NADPH + 2 H(+) [RHEA:14109]

Not placed at a step:
Other members. Genes: BST44_22860 (A0A1X0K8T2)
